Malonyl-CoA biosynthesis in Absidia glauca

Class: Lipid metabolism. Proteins placed by automatic annotation (unreviewed entries).

Sub-pathway: malonyl-CoA from acetyl-CoA
Step 1 of 1: biotin carboxylase (EC 6.3.4.14); acetyl-CoA carboxylase (EC 6.4.1.2). Genes: ABSGL_03112.1 scaffold 4229 (A0A163USB9), ABSGL_11285.1 scaffold 12295 (A0A168QRS2)
  N(6)-biotinyl-L-lysyl-[protein] + hydrogencarbonate + ATP = N(6)-carboxybiotinyl-L-lysyl-[protein] + ADP + phosphate + H(+) [RHEA:13501]
  hydrogencarbonate + acetyl-CoA + ATP = malonyl-CoA + ADP + phosphate + H(+) [RHEA:11308]
